Lipopolysaccharide Biosynthesis / Recycling in Citreicella thiooxidans DSM 10146
Subsystem of EMBL GEMs Citreicella thiooxidans DSM 10146, a genome-scale metabolic model of Citreicella thiooxidans DSM 10146. It holds 15 reactions and 15 genes.
The model file names no subsystems; reactions are grouped by the subsystem or pathway that their identifiers have in BiGG, VMH, KEGG or MetaCyc, so a group may be only a fragment of its pathway.

1. 3-deoxy -D-manno-octulosonic -acid 8-phosphate synthase (KDOPS), EC 2.5.1.55
   D-Arabinose 5-phosphate + H2O + Phosphoenolpyruvate -> 3-Deoxy-D-manno-octulosonate 8-phosphate + Phosphate  (cytosol)
   Genes: kdsA

2. 3-deoxy-manno-octulosonate-8-phosphatase (KDOPP), EC 3.1.3.45
   H2O + 3-Deoxy-D-manno-octulosonate 8-phosphate -> 3-Deoxy-D-manno-2-octulosonate + Phosphate  (cytosol)
   Genes: BLQ77_RS25020

3. 3-deoxy-manno-octulosonate cytidylyltransferase (KDOCT2), EC 2.7.7.38
   CTP + 3-Deoxy-D-manno-2-octulosonate -> CMP-3-deoxy-D-manno-octulosonate + Diphosphate  (cytosol)
   Genes: BLQ77_RS27250

4. 3-deoxy-D-manno-octulosonic acid transferase (MOAT), EC 2.4.99.12
   CMP-3-deoxy-D-manno-octulosonate + 2,3,2'3'-Tetrakis(beta-hydroxymyristoyl)-D-glucosaminyl-1,6-beta-D-glucosamine 1,4'-bisphosphate -> CMP + H+ + KDO-lipid IV(A)  (cytosol)
   Genes: WP_008885688.1 or BLQ77_RS03945

5. 3-deoxy-D-manno-octulosonic acid transferase (MOAT2), EC 2.4.99.13
   CMP-3-deoxy-D-manno-octulosonate + KDO-lipid IV(A) -> CMP + H+ + KDO(2)-lipid IV(A)  (cytosol)
   Genes: WP_008885688.1 or BLQ77_RS03945

6. Endotoxin Synthesis (lauroyl transferase) (EDTXS1), EC 2.3.1.241
   Dodecanoyl-ACP (n-C12:0ACP) + KDO(2)-lipid IV(A) -> Acyl carrier protein + KDO(2)-lipid IV(A) with laurate  (cytosol)
   Genes: BLQ77_RS16070

7. UDP-N-acetylglucosamine acyltransferase (UAGAAT), EC 2.3.1.129
   (R)-3-Hydroxytetradecanoyl-[acyl-carrier protein] + UDP-N-acetyl-D-glucosamine <-> Acyl carrier protein + UDP-3-O-(3-hydroxytetradecanoyl)-N-acetylglucosamine  (cytosol)
   Genes: lpxA or (BLQ77_RS17585 and lpxA)

8. UDP-3-O-acetylglucosamine deacetylase (UHGADA), EC 3.5.1.108
   H2O + UDP-3-O-(3-hydroxytetradecanoyl)-N-acetylglucosamine -> Acetate + UDP-3-O-(3-hydroxytetradecanoyl)-D-glucosamine  (cytosol)
   Genes: lpxC

9. UDP-3-O-(3-hydroxymyristoyl)glucosamine acyltransferase (U23GAAT), EC 2.3.1.191
   (R)-3-Hydroxytetradecanoyl-[acyl-carrier protein] + UDP-3-O-(3-hydroxytetradecanoyl)-D-glucosamine -> Acyl carrier protein + H+ + UDP-2,3-bis(3-hydroxytetradecanoyl)glucosamine  (cytosol)
   Genes: lpxD

10. Lipid A disaccaride synthase (LPADSS), EC 2.4.1.182
   2,3-Bis(3-hydroxytetradecanoyl)-beta-D-glucosaminyl 1-phosphate + UDP-2,3-bis(3-hydroxytetradecanoyl)glucosamine -> H+ + Lipid A Disaccharide + UDP  (cytosol)
   Genes: lpxB

11. Tetraacyldisaccharide 4'kinase (TDSK), EC 2.7.1.130
   ATP + Lipid A Disaccharide -> ADP + H+ + 2,3,2'3'-Tetrakis(beta-hydroxymyristoyl)-D-glucosaminyl-1,6-beta-D-glucosamine 1,4'-bisphosphate  (cytosol)
   Genes: lpxK

12. UDP-sugar hydrolase (USHD), EC 3.6.1.54
   H2O + UDP-2,3-bis(3-hydroxytetradecanoyl)glucosamine -> 2 H+ + 2,3-Bis(3-hydroxytetradecanoyl)-beta-D-glucosaminyl 1-phosphate + UMP  (cytosol)
   Genes: BLQ77_RS19420

13. Endotoxin Synthesis (myristoyl transferase) (EDTXS2), EC 2.3.1.243
   KDO(2)-lipid IV(A) with laurate + Myristoyl-ACP (n-C14:0ACP) -> Acyl carrier protein + KDO(2)-lipid (A)  (cytosol)

14. Lipid A transport via ABC system (periplasm) (LIPAabcpp)
   ATP [cytosol] + H2O [cytosol] + KDO(2)-lipid (A) [cytosol] -> ADP [cytosol] + H+ [cytosol] + Phosphate [cytosol] + KDO(2)-lipid (A) [periplasm]
   Genes: BLQ77_RS00160 or BLQ77_RS19085

15. Lipid A transport via vector (periplasm to extracellular) (LIPAtex)
   KDO(2)-lipid (A) [periplasm] -> KDO(2)-lipid (A) [extracellular space]